Enzyme classification > EC_2 transferases > EC_2.8 transferase transferring sulfur-containing group
Brachypodium distachyon, MapMan bin assignment (PLAZA 5.0)

Identifier: 50.2.8
Parent bin: Enzyme classification > EC_2 transferases

Genes assigned to this bin (23):
Bradi1g21923, Bradi2g18491, Bradi2g18500, Bradi2g41680, Bradi3g05181, Bradi3g05192, Bradi4g09025, Bradi5g20821, LOC100828303, LOC100829916, LOC100831677, LOC100831985, LOC100835091, LOC100836483, LOC100836782, LOC100838790, LOC100841632, LOC100842717, LOC100843169, LOC100844948, LOC100846163, LOC104581287, LOC106865436
